Vibrio-natriegens-ATCC_14048-LB (27410/27410-2020-group-project-group-7_vibrio-natriegens): Carbohydrates and related molecules
Organism: Vibrio natriegens NBRC 15636 = ATCC 14048 = DSM 759
12 reactions and 6 genes.
The model file names no subsystems; reactions are grouped by the subsystem or pathway that their identifiers have in BiGG, VMH, KEGG or MetaCyc, so a group may be only a fragment of its pathway.

- Starch -> Dextrin in the extracellular space. Alpha amylase (EC 3.2.1.1), encoded by WP_020335341.1.
- H2O + NAD+ + Propanal -> 2 H+ + NADH + Propionate (n-C3:0) in the cytosol. Aldehyde dehydrogenase  propanal  NAD, encoded by WP_020335441.1.
- H2O + NAD+ + Aminoacetaldehyde -> Glycine + H+ + NADH in the cytosol. Aldehyde dehydrogenase  aminoacetaldehyde  NAD, encoded by WP_020335441.1.
- H2O + NAD+ + Hexanal -> 2 H+ + Hexanoate (n-C6:0) + NADH in the cytosol. Aldehyde dehydrogenase  hexanal  NAD (EC 1.2.1.3, 1.2.1.36, 1.2.1.48), encoded by WP_020335441.1.
- H2O + Cellobiose -> 2 D-Glucose in the extracellular space. Beta glucosidase  cellobiose (EC 3.2.1.21, 3.2.1.74), encoded by WP_020333168.1.
- H2O + Alpha Methyl D glucoside -> D-Glucose + Methanol in the extracellular space. Beta glucosidase  methyl alpha D glucoside (EC 3.2.1.21), encoded by WP_020333168.1.
- H2O + Beta Methylglucoside -> D-Glucose + Methanol in the extracellular space. Beta glucosidase (EC 3.2.1.21), encoded by WP_020333168.1.
- 2 Glyoxylate + H+ -> CO2 + 2 Hydroxy 3 oxopropanoate in the cytosol. Glyoxalate carboligase (EC 4.1.1.47), no gene assigned.
- (R)-Glycerate + NAD+ <-> H+ + NADH + 2 Hydroxy 3 oxopropanoate in the cytosol. 2 hydroxy 3 oxopropionate reductase  NAD (EC 1.1.1, 1.1.1.60), encoded by WP_020335437.1.
- ATP + 2-Inosose -> ADP + Dihydroxyacetone phosphate + 2 H+ + Malonate semialdehyde in the cytosol. Inositol catabolic reactions  lumped, no gene assigned.
- Beta D glucose 6 phosphate <-> Beta D Glucose 1 phosphate in the cytosol. B phosphoglucomutase (EC 5.4.2.6), encoded by WP_024373006.1.
- H2O + Salicin 6-phosphate -> D-Glucose 6-phosphate + 2 Hydroxymethyl phenol in the cytosol. Salicin 6 phosphate glucohydrolase (EC 3.2.1.86), encoded by WP_020334101.1.